Valine, leucine, and isoleucine metabolism in Thermotoga profunda AZM34c06
Subsystem of EMBL GEMs Thermotoga profunda AZM34c06, a genome-scale metabolic model of Thermotoga profunda AZM34c06. It holds 5 reactions and 2 genes.
The model file names no subsystems; reactions are grouped by the subsystem or pathway that their identifiers have in BiGG, VMH, KEGG or MetaCyc, so a group may be only a fragment of its pathway.

1. Isoleucine transaminase, EC 2.6.1.42
   2-Oxoglutarate + L-Isoleucine <-> (S)-3-Methyl-2-oxopentanoate + L-Glutamate  (cytosol)
   Genes: WP_041082443.1

2. Leucine transaminase, EC 2.6.1.67
   2-Oxoglutarate + L-Leucine <-> 4-Methyl-2-oxopentanoate + L-Glutamate  (cytosol)
   Genes: WP_041082443.1

3. Valine transaminase, EC 2.6.1.6
   2-Oxoglutarate + L-Valine <-> 3-Methyl-2-oxobutanoate + L-Glutamate  (cytosol)
   Genes: WP_041082443.1

4. Valine dehydrogenase, EC 1.4.1.23, 1.4.1.9
   H2O + NAD+ + L-Valine <-> 3-Methyl-2-oxobutanoate + H+ + NADH + Ammonium  (cytosol)

5. L-threonine deaminase, EC 4.3.1.19
   L-Threonine -> 2-Oxobutanoate + Ammonium  (cytosol)
   Genes: WP_041082377.1